Biotin biosynthesis in Streptobacillus moniliformis DSM 12112

Genome GCF_000024565.1 (Fusobacteriota); 1 of 8 orthologous groups present.

- UbiE, Ubiquinone/menaquinone biosynthesis C-methylase UbiE/MenG (COG2226): SMON_RS03020 (WP_012858617.1, 220 aa)
Not found in this genome: CypX (COG2124), BioW (COG1424), BioF (COG0156), BioA (COG0161), BioD (COG0132), BioB (COG0502), BirA2 (COG0340)
